Taurine biosynthesis in Pterocles burchelli

Class: Organosulfur biosynthesis. Proteins placed by automatic annotation (unreviewed entries).

Sub-pathway: hypotaurine from L-cysteine
Step 1 of 2: cysteine dioxygenase (EC 1.13.11.20). Genes: Cdo1 (PTEBUR_R05263, A0A7K5YYD7)
  L-cysteine + O2 = 3-sulfino-L-alanine + H(+) [RHEA:20441]
